Gut microbiome atlas model msp_0191: Aminobenzoate degradation
Organism: unclassified Butyricimonas (metagenomic species pangenome msp_0191)
4 reactions.
The model file names no subsystems; reactions are grouped by the subsystem or pathway that their identifiers have in BiGG, VMH, KEGG or MetaCyc, so a group may be only a fragment of its pathway.

1. 4-Nitrophenyl phosphate phosphohydrolase, EC 3.1.3.1, 3.1.3.2, 3.1.3.41
   H2O + 4-Nitrophenyl phosphate => Phosphate + H+ + PNP  (cytosol)

2. NADPH:p-benzoquinone oxidoreductase, EC 1.6.5.6, 1.6.5.2
   NADPH + H+ + Chinone => NADP + Quinol  (cytosol)

3. Acylamide aminohydrolase, EC 3.5.1.4
   H2O + Benzamide => NH3 + Benzoate  (cytosol)

4. 3-hydroxy-5-oxohexanoyl-CoA:acetate CoA-transferase, EC 2.8.3.8
   Acetyl-CoA + 3-Hydroxy-5-oxohexanoate <=> Acetate + 3-Hydroxy-5-oxohexanoyl-CoA  (cytosol)